Xylan Metabolism in Actinophytocola xanthii 11 183
Subsystem of EMBL GEMs Actinophytocola xanthii 11 183, a genome-scale metabolic model of Actinophytocola xanthii 11 183. It holds 6 reactions and 4 genes.
The model file names no subsystems; reactions are grouped by the subsystem or pathway that their identifiers have in BiGG, VMH, KEGG or MetaCyc, so a group may be only a fragment of its pathway.

1. Alpha-glucuronidase, de-branching xylan
   H2O + Xylan (4 backbone units, 1 glcur side chain) ⇌ D-Glucuronate + Xylotetraose  (cytosol)
   Genes: WP_083661580.1

2. Exo-xylosidase
   3 H2O + Xylotetraose ⇌ 4 D-Xylose  (cytosol)
   Genes: WP_075125912.1 or WP_083661283.1

3. Exo-xylosidase
   2 H2O + Xylotriose ⇌ 3 D-Xylose  (cytosol)
   Genes: WP_075125912.1 or WP_083661283.1

4. Exo-xylosidase
   H2O + Xylobiose ⇌ 2 D-Xylose  (cytosol)
   Genes: WP_075125912.1 or WP_083661283.1

5. Xylanase (endo-acting) (extracellular)
   H2O + Xylan (12 backbone units, 3 glcur side chain) → Xylan (4 backbone units, 1 glcur side chain) + Xylan (8 backbone units, 2 glcur side chain)  (extracellular space)
   Genes: WP_083661122.1

6. Xylanase (endo-acting) (extracellular)
   H2O + Xylan (8 backbone units, 2 glcur side chain) → 2 Xylan (4 backbone units, 1 glcur side chain)  (extracellular space)
   Genes: WP_083661122.1

Genes: WP_083661580.1, WP_083661122.1, WP_075125912.1, WP_083661283.1